Organism: Cenchrus purpureus
Source: MapMan bin assignment (PLAZA 5.0)

Genes assigned to this bin (7):
GWHGAORA021219, GWHGAORA049372, GWHGAORA021256, GWHGAORA049447, GWHGAORA063257, GWHGAORA049448, GWHGAORA006377

MapMan bin: External stimuli response > pathogen > pattern-triggered immunity (PTI) network > nematode elicitor response > receptor protein kinase (NILR)
Identifier: 26.9.1.3.1
Parent bin: External stimuli response > pathogen > pattern-triggered immunity (PTI) network > nematode elicitor response
